Aminobenzoate degradation - Acidithiobacillus caldus ATCC 51756
KEGG pathway acz00627
Organism: Acidithiobacillus caldus ATCC 51756 (Prokaryotes > Bacteria > other Pseudomonadota > Acidithiobacillus)
The steps and any description are KEGG's general ones. This genome's genes are matched to them by orthology.
Class: Metabolism > Xenobiotics biodegradation and metabolism

Reactions
- Phenol => 4-Hydroxybenzoate. 4-Hydroxybenzoate <=> Phenol + CO2 (R01238, EC 4.1.1.61). Catalysed by flavin prenyltransferase: Acaty_c1426.
- Benzamide => Benzoate. Benzamide + H2O <=> Benzoate + Ammonia (R05590, EC 3.5.1.4). Catalysed by amidase: Acaty_m0023.

Compounds on the reference map, across all species
Catechol; Anthranilate; Phenol; 4-Hydroxybenzoate; Benzoate; 2,3-Dihydroxybenzoate; 3,4-Dihydroxybenzoate; Benzaldehyde; Aniline; p-Benzoquinone; Benzoyl-CoA; Hydroquinone; 4-Aminobenzoate; 3-Hydroxyanthranilate; 4-Hydroxybenzaldehyde; 4-Hydroxy-3-methoxy-benzaldehyde; 4-Nitrophenol; Crotonoyl-CoA; 1,2,3-Trihydroxybenzene; (S)-3-Hydroxybutanoyl-CoA; Gallate; o-Methoxyphenol; (R)-Mandelate; (S)-Mandelate; 2-Aminophenol; alpha-Oxo-benzeneacetic acid; Phloroglucinol; 2-Maleylacetate; 4-Nitrocatechol; Anthraniloyl-CoA; 4-Hydroxyaniline; Hydroxylaminobenzene; Phenolic phosphate; Benzene-1,2,4-triol; 4-Hydroxybenzoyl-CoA; (S)-4-Hydroxymandelate; 4-Nitrophenyl phosphate; 4-Hydroxyphenylglyoxylate; 2-Pyrone-4,6-dicarboxylate; 2-Aminomuconate semialdehyde; (1E)-4-Oxobut-1-ene-1,2,4-tricarboxylate; 4-Carboxy-2-hydroxymuconate semialdehyde; 2-Amino-5-oxocyclohex-1-enecarbonyl-CoA; 3-O-Methylgallate; Benzoyl phosphate; Vanillyl alcohol; 4-Aminobenzenesulfonate; Terephthalate; Parathion; Aminoparathion; Paraoxon; Diethylthiophosphoric acid; Diethylphosphoric acid; Vanillate; 4-Carboxy-4'-sulfoazobenzene; 4-Sulfocatechol; 3-Sulfomuconate; 4-Sulfolactone; Dihydrophloroglucinol; Nitrobenzene; Nitrosobenzene; 2-Hydroxy-1,4-benzoquinone; (R)-Mandelamide; 1,4-Cyclohexanedione; Benzonitrile; Benzamide; Syringic acid; 3-Nitrophenol; 3-Hydroxyaminophenol; Aminohydroquinone; Phenylboronic acid; o-Nitrobenzoate; o-Hydroxylaminobenzoate; Cyclopropanecarboxylate; Cyclopropanecarboxyl-CoA; 3-Hydroxy-5-oxohexanoate; 3-Hydroxy-5-oxohexanoyl-CoA; Thiobenzamide; Thiobenzamide S-oxide; Thiobenzamide S,S-dioxide; 5-Carboxyvanillic acid; 4-Carboxy-2-hydroxy-6-methoxy-6-oxohexa-2,4-dienoate; 5,5'-Dehydrodivanillate; 2,2',3-Trihydroxy-3'-methoxy-5,5'-dicarboxybiphenyl; 4-[2-(5-Carboxy-2-hydroxy-3-methoxyphenyl)-2-oxoethylidene]-2-hydroxy-2-pentenedioate; 4-Aminocatechol; 4-Nitrobenzoate; 4-Hydroxylaminobenzoate

Related pathways
- Benzoate degradation; Tryptophan metabolism
